# Pentose and glucuronate interconversions - Helicobacter hepaticus
KEGG pathway hhe00040
Organism: Helicobacter hepaticus (Prokaryotes > Bacteria > Campylobacterota > Helicobacter)
The steps and any description are KEGG's general ones. This genome's genes are matched to them by orthology.
Class: Metabolism > Carbohydrate metabolism

## Reactions
- UDP-glucose <=> UDP-glucuronate. UDP-glucose + H2O + 2 NAD+ <=> UDP-glucuronate + 2 NADH + 2 H+ (R00286, EC 1.1.1.22). Catalysed by UDPglucose 6-dehydrogenase: kfiD (HH_0644).
- D-Glucose 1-phosphate => UDP-glucose. UTP + D-Glucose 1-phosphate <=> Diphosphate + UDP-glucose (R00289, EC 2.7.7.9). Catalysed by UTP--glucose-1-phosphate uridylyltransferase: galU (HH_0578).
- D-Ribulose 5-phosphate <=> D-Xylulose 5-phosphate (R01529, EC 5.1.3.1). Catalysed by ribulose-phosphate 3-epimerase: rpe (HH_1346).
- D-Ribulose 1-phosphate <=> Glycerone phosphate + Glycolaldehyde (R12696, EC 4.1.2.17). Catalysed by L-fuculose-phosphate aldolase: HH_0667.
